Base excision repair - Paraburkholderia kururiensis
KEGG pathway phun03410
Organism: Paraburkholderia kururiensis (Prokaryotes > Bacteria > Betaproteobacteria > Paraburkholderia)
Projected from a reference pathway through KEGG orthologs, so not all of it need apply to this organism.
Only part of this genome's gene assignments is listed here.
Class: Genetic Information Processing > Replication and repair

Base excision repair (BER) is the predominant DNA damage repair pathway for the processing of small base lesions, derived from oxidation and alkylation damages. BER is normally defined as DNA repair initiated by lesion-specific DNA glycosylases and completed by either of the two sub-pathways: short-patch BER where only one nucleotide is replaced and long-patch BER where 2-13 nucleotides are replaced. Each sub-pathway of BER relies on the formation of protein complexes that assemble at the site of the DNA lesion and facilitate repair in a coordinated fashion. This process of complex formation appears to provide an increase in specificity and efficiency to the BER pathway, thereby facilitating the maintenance of genome integrity by preventing the accumulation of highly toxic repair intermediates.

Genes
xth (U0042_26020): exodeoxyribonuclease III [K01142; EC 3.1.11.2]
ligA (U0042_09165): DNA ligase (NAD+) [K01972; EC 6.5.1.2]
polA (U0042_04710): DNA polymerase I [K02335; EC 2.7.7.7]
mutY (U0042_21010): A/G-specific adenine glycosylase [K03575; EC 3.2.2.31]
recJ (U0042_26190): single-stranded-DNA-specific exonuclease [K07462; EC 3.1.-.-]
mutM (U0042_21005): formamidopyrimidine-DNA glycosylase [K10563; EC 3.2.2.23, 4.2.99.18]
nth (U0042_23880): endonuclease III [K10773; EC 3.2.2.-, 4.2.99.18]
